Organism: Solanum lycopersicum
Source: MapMan bin assignment (PLAZA 5.0)

Genes assigned to this bin (1):
- LOC101257500 (probable uridine nucleosidase 1)

MapMan bin: Nucleotide metabolism > purines > catabolism > NSH1-NSH2 nucleoside hydrolase heterodimer > component NSH1
Identifier: 6.1.5.3.1
Parent bin: Nucleotide metabolism > purines > catabolism > NSH1-NSH2 nucleoside hydrolase heterodimer
